# alpha-Linolenic acid metabolism - Anaeromyxobacter dehalogenans 2CP-1
KEGG pathway acp00592
Organism: Anaeromyxobacter dehalogenans 2CP-1 (Prokaryotes > Bacteria > Myxococcota > Anaeromyxobacter)
Projected from a reference pathway through KEGG orthologs, so not all of it need apply to this organism.
Class: Metabolism > Lipid metabolism

Reactions:
  3-Oxo-OPC8-CoA => OPC6-CoA. OPC6-CoA + Acetyl-CoA <=> CoA + 3-Oxo-OPC8-CoA (R07891, EC 2.3.1.16). Catalysed by acetyl-CoA acyltransferase: A2cp1_0389, A2cp1_0436.
  3-Oxo-OPC6-CoA => OPC4-CoA. OPC4-CoA + Acetyl-CoA <=> CoA + 3-Oxo-OPC6-CoA (R07895, EC 2.3.1.16). Catalysed by acetyl-CoA acyltransferase: A2cp1_0389, A2cp1_0436.
  3-Oxo-OPC4-CoA => (+)-7-Isojasmonic acid CoA. (+)-7-Isojasmonic acid CoA + Acetyl-CoA <=> CoA + 3-Oxo-OPC4-CoA (R07899, EC 2.3.1.16). Catalysed by acetyl-CoA acyltransferase: A2cp1_0389, A2cp1_0436.
